One subsystem of Pvulpinum (Penicillium-GEMs), a genome-scale metabolic model of Penicillium vulpinum: 22 reactions.
The model file names no subsystems; reactions are grouped by the subsystem or pathway that their identifiers have in BiGG, VMH, KEGG or MetaCyc, so a group may be only a fragment of its pathway.

1. water diffusion mitochondrion
   Water mitochondrion [CCO-MIT-LUM] <=> H2O [CCO-CYTOSOL]

2. fumarate mitochondrial permease
   fumarate [CCO-MIT-LUM] <=> fumarate [CCO-CYTOSOL]

3. dihydrofolate mitochondrial permease
   dihydrofolate mitochondrion [CCO-MIT-LUM] <=> 7,8-dihydrofolate monoglutamate [CCO-CYTOSOL]

4. boundary export CO2
   CO2 [CCO-CYTOSOL] <=> CARBON-DIOXIDE_CCO-EXTRACELLULAR no name [CCO-EXTRACELLULAR]

5. boundary export 2oxybutenoate
   2-OXOBUT-3-ENANOATE_CCO-EXTRACELLULAR no name [CCO-EXTRACELLULAR] => 2-OXOBUT-3-ENANOATE_CCO-BOUNDARY no name [CCO-BOUNDARY]

6. boundary export water
   H2O [CCO-EXTRACELLULAR] => water boundary [CCO-BOUNDARY]

7. boundary sulfur
   sulfur boundary [CCO-BOUNDARY] <=> sulfur extracellular [CCO-EXTRACELLULAR]

8. import of sulfur
   sulfur extracellular [CCO-EXTRACELLULAR] <=> S0 [CCO-CYTOSOL]

9. import Pimelate
   pimelate boundary [CCO-CYTOSOL] <=> pimelate boundary [CCO-EXTRACELLULAR]

10. boundary Pi
   phosphate boundary [CCO-BOUNDARY] <=> Pi_CCO-EXTRACELLULAR no name [CCO-EXTRACELLULAR]

11. boundary Fe2+
   Iron 2 boundary [CCO-BOUNDARY] <=> Iron 2 extracellular [CCO-EXTRACELLULAR]

12. import of Fe2+
   Iron 2 extracellular [CCO-EXTRACELLULAR] <=> Fe2+ [CCO-CYTOSOL]

13. boundary glucose
   glucose boundary [CCO-BOUNDARY] => alpha-D-glucopyranose [CCO-EXTRACELLULAR]

14. import of oxygen
   oxygen [CCO-EXTRACELLULAR] <=> oxygen [CCO-CYTOSOL]

15. boundary oxygen
   oxygen boundary [CCO-BOUNDARY] => oxygen [CCO-EXTRACELLULAR]

16. boundary phosphate
   phosphate boundary [CCO-BOUNDARY] <=> phosphate extracellular [CCO-EXTRACELLULAR]

17. import of phosphate
   phosphate extracellular [CCO-EXTRACELLULAR] <=> diphosphate [CCO-CYTOSOL]

18. creation of sulfate
   sulfate boundary [CCO-BOUNDARY] <=> sulfate [CCO-EXTRACELLULAR] Closed in the default model.

19. creation of NH3
   NH3 boundary [CCO-BOUNDARY] <=> ammonia [CCO-EXTRACELLULAR]

20. creation of thiamine
   thiamine boundary [CCO-BOUNDARY] <=> thiamine [CCO-EXTRACELLULAR]

21. growth
   biomass [CCO-CYTOSOL] => biomass extracellular [CCO-EXTRACELLULAR]

Boundary reactions, CCO-BOUNDARY, both ways: pimelate boundary.

Subsystem: Transport, plasma membrane